One subsystem of EMBL GEMs Ancylobacter rudongensis CGMCC 1 1761, a genome-scale metabolic model of Ancylobacter rudongensis CGMCC 1 1761: 18 reactions and 2 genes.
The model file names no subsystems; reactions are grouped by the subsystem or pathway that their identifiers have in BiGG, VMH, KEGG or MetaCyc, so a group may be only a fragment of its pathway.

reaction | equation | compartment | EC | gene rule | PMID
3 Hydroxyacyl ACPCoA Transacylase | (R)-3-Hydroxydecanoyl-[acyl-carrier protein] + CoA <=> Acyl carrier protein + (R)-Hydroxydecanoyl-CoA | cytosol | - | - | -
3 Hydroxyacyl ACPCoA Transacylase | (R)-3-Hydroxyhexanoyl-[acyl-carrier protein] + CoA <=> Acyl carrier protein + (R)-Hydroxyhexanoyl-CoA | cytosol | - | - | -
PHAPC60 | (R)-Hydroxyhexanoyl-CoA + Medium-chain length Polyhydroxyalkanoate growing. => CoA + C6:0-Medium-chain length Polyhydroxyalkanoate | cytosol | - | WP_091443050.1 | -
DPHAPC60 | CoA + C6:0-Medium-chain length Polyhydroxyalkanoate => (R)-Hydroxyhexanoyl-CoA + Medium-chain length Polyhydroxyalkanoate growing. | cytosol | - | - | -
3R  3 Hydroxyacyl CoANADP oxidoreductase | 3-Oxohexanoyl-CoA + H+ + NADPH <=> NADP+ + (R)-Hydroxyhexanoyl-CoA | cytosol | 1.1.1.36 | WP_091441988.1 | -
PHAPC100 | (R)-Hydroxydecanoyl-CoA + Medium-chain length Polyhydroxyalkanoate growing. => CoA + C10:0-Medium-chain length Polyhydroxyalkanoate. | cytosol | - | WP_091443050.1 | -
DPHAPC100 | CoA + C10:0-Medium-chain length Polyhydroxyalkanoate. => (R)-Hydroxydecanoyl-CoA + Medium-chain length Polyhydroxyalkanoate growing. | cytosol | - | - | -
3R  3 Hydroxyacyl CoANADP oxidoreductase | 3-Oxodecanoyl-CoA + H+ + NADPH <=> NADP+ + (R)-Hydroxydecanoyl-CoA | cytosol | 1.1.1.36 | WP_091441988.1 | -
PHAPC120 | (R)-3-Hydroxydodecanoyl-CoA + Medium-chain length Polyhydroxyalkanoate growing. => CoA + C12:0-Medium-chain length Polyhydroxyalkanoate. | cytosol | - | WP_091443050.1 | -
DPHAPC120 | CoA + C12:0-Medium-chain length Polyhydroxyalkanoate. => (R)-3-Hydroxydodecanoyl-CoA + Medium-chain length Polyhydroxyalkanoate growing. | cytosol | - | - | -
PHAPC121 | (R)-Hydroxydodecanoyl-5-en-CoA + Medium-chain length Polyhydroxyalkanoate growing. => CoA + C12:1-Medium-chain length Polyhydroxyalkanoate. | cytosol | - | WP_091443050.1 | -
DPHAPC121 | CoA + C12:1-Medium-chain length Polyhydroxyalkanoate. => (R)-Hydroxydodecanoyl-5-en-CoA + Medium-chain length Polyhydroxyalkanoate growing. | cytosol | - | - | -
PHAPC140 | (R)-3-hydroxytetradecanoyl-coa + Medium-chain length Polyhydroxyalkanoate growing. => CoA + C14:0-Medium-chain length Polyhydroxyalkanoate. | cytosol | - | WP_091443050.1 | -
DPHAPC140 | CoA + C14:0-Medium-chain length Polyhydroxyalkanoate. => (R)-3-hydroxytetradecanoyl-coa + Medium-chain length Polyhydroxyalkanoate growing. | cytosol | - | - | -
PHAPC141 | (R)-3-hydroxy-cis-myristol-7-eoyl-CoA + Medium-chain length Polyhydroxyalkanoate growing. => CoA + C14:1-Medium-chain length Polyhydroxyalkanoate. | cytosol | - | WP_091443050.1 | -
DPHAPC141 | CoA + C14:1-Medium-chain length Polyhydroxyalkanoate. => (R)-3-hydroxy-cis-myristol-7-eoyl-CoA + Medium-chain length Polyhydroxyalkanoate growing. | cytosol | - | - | -
PHAPC80 | (R)-Hydroxyoctanoyl-CoA + Medium-chain length Polyhydroxyalkanoate growing. => CoA + C8:0-Medium-chain length Polyhydroxyalkanoate. | cytosol | - | WP_091443050.1 | -
DPHAPC80 | CoA + C8:0-Medium-chain length Polyhydroxyalkanoate. => (R)-Hydroxyoctanoyl-CoA + Medium-chain length Polyhydroxyalkanoate growing. | cytosol | - | - | -

Subsystem: PHAs Metabolism